Organism: Lotus japonicus
Source: MapMan bin assignment (MapMan store resource 543)

3'-hydroxylase (3):
lotjagi4g1v0254000, lotjagi4g1v0331000, lotjagi4g1v0253900

3',5'-hydroxylase (1):
lotjagi6g1v0187300

Flavanone 3-hydroxylase (2):
lotjagi3g1v0300200, lotjagi4g1v0127900

MapMan bin: Secondary metabolism > phenolics > flavonoid biosynthesis > dihydroflavonols
Identifier: 9.2.2.5
Parent bin: Secondary metabolism > phenolics > flavonoid biosynthesis
Child terms with annotated genes: Secondary metabolism > phenolics > flavonoid biosynthesis > dihydroflavonols > flavonoid 3'-hydroxylase (3); Secondary metabolism > phenolics > flavonoid biosynthesis > dihydroflavonols > flavonoid 3',5'-hydroxylase (1); Secondary metabolism > phenolics > flavonoid biosynthesis > dihydroflavonols > flavanone 3-hydroxylase (2)
